A KEGG organism pathway
Organism: Pseudoduganella albidiflava (Prokaryotes > Bacteria > Betaproteobacteria > Pseudoduganella)
Projected from a reference pathway through KEGG orthologs, so not all of it need apply to this organism.
Only part of this genome's gene assignments is listed here.

[Reaction sequence 1 (genes listed for only part of it)]
1. UDP-N-acetyl-alpha-D-glucosamine => UDP-3-O-(3-hydroxytetradecanoyl)-N-acetylglucosamine. Reaction R04567.
2. UDP-3-O-(3-hydroxytetradecanoyl)-N-acetylglucosamine => UDP-3-O-(3-hydroxytetradecanoyl)-D-glucosamine. UDP-3-O-(3-hydroxytetradecanoyl)-N-acetylglucosamine + H2O <=> UDP-3-O-(3-hydroxytetradecanoyl)-D-glucosamine + Acetate (R04587, EC 3.5.1.108). Catalysed by UDP-3-O-[3-hydroxymyristoyl] N-acetylglucosamine deacetylase: EYF70_23650.
3. UDP-3-O-(3-hydroxytetradecanoyl)-D-glucosamine => UDP-2,3-bis(3-hydroxytetradecanoyl)glucosamine. UDP-3-O-(3-hydroxytetradecanoyl)-D-glucosamine + (3R)-3-Hydroxytetradecanoyl-[acyl-carrier protein] <=> UDP-2,3-bis(3-hydroxytetradecanoyl)glucosamine + Acyl-carrier protein (R04550, EC 2.3.1.191). Catalysed by UDP-3-O-[3-hydroxymyristoyl] glucosamine N-acyltransferase: lpxD (EYF70_10145).
4. UDP-2,3-bis(3-hydroxytetradecanoyl)glucosamine => Lipid X. Reaction R04549.
5. UDP-2,3-bis(3-hydroxytetradecanoyl)glucosamine + Lipid X => Lipid A disaccharide. UDP-2,3-bis(3-hydroxytetradecanoyl)glucosamine + Lipid X <=> UDP + Lipid A disaccharide (R04606, EC 2.4.1.182). Catalysed by lipid-A-disaccharide synthase: lpxB (EYF70_10160).
6. Lipid A disaccharide => 2,3,2'3'-Tetrakis(3-hydroxytetradecanoyl)-D-glucosaminyl-1,6-beta-D-glucosamine 1,4'-bisphosphate. ATP + Lipid A disaccharide <=> ADP + 2,3,2'3'-Tetrakis(3-hydroxytetradecanoyl)-D-glucosaminyl-1,6-beta-D-glucosamine 1,4'-bisphosphate (R04657, EC 2.7.1.130). Catalysed by tetraacyldisaccharide 4'-kinase: EYF70_21015.
7. 2,3,2'3'-Tetrakis(3-hydroxytetradecanoyl)-D-glucosaminyl-1,6-beta-D-glucosamine 1,4'-bisphosphate => 3-Deoxy-D-manno-octulosonyl-lipid IV(A). 2,3,2'3'-Tetrakis(3-hydroxytetradecanoyl)-D-glucosaminyl-1,6-beta-D-glucosamine 1,4'-bisphosphate + CMP-3-deoxy-D-manno-octulosonate <=> 3-Deoxy-D-manno-octulosonyl-lipid IV(A) + CMP (R04658, EC 2.4.99.12). Catalysed by 3-deoxy-D-manno-octulosonic-acid transferase: EYF70_02380.
8. 3-Deoxy-D-manno-octulosonyl-lipid IV(A) => KDO2-lipid IVA. 3-Deoxy-D-manno-octulosonyl-lipid IV(A) + CMP-3-deoxy-D-manno-octulosonate <=> KDO2-lipid IVA + CMP (R05074, EC 2.4.99.13). Catalysed by 3-deoxy-D-manno-octulosonic-acid transferase: EYF70_02380.
9. KDO2-lipid IVA => Lauroyl-KDO2-lipid IV(A). Dodecanoyl-[acyl-carrier protein] + KDO2-lipid IVA <=> Lauroyl-KDO2-lipid IV(A) + Acyl-carrier protein (R05146, EC 2.3.1.241). Catalysed by Kdo2-lipid IVA lauroyltransferase/acyltransferase: EYF70_27225.
10. Lauroyl-KDO2-lipid IV(A) => KDO2-lipid A. Reaction R05075.

[Further reactions]
* 1-Dephospho-KDO2-lipid A => 1-PEtN-KDO2-lipid A. Phosphatidylethanolamine + 1-Dephospho-KDO2-lipid A <=> Diacylglycerol + 1-PEtN-KDO2-lipid A (R12202, EC 2.7.8.43). Catalysed by lipid A ethanolaminephosphotransferase: EYF70_24865.
* KDO2-lipid A => KDO2-lipid A 1-(2-aminoethyl diphosphate). Phosphatidylethanolamine + KDO2-lipid A <=> Diacylglycerol + KDO2-lipid A 1-(2-aminoethyl diphosphate) (R11555, EC 2.7.8.43). Catalysed by lipid A ethanolaminephosphotransferase: EYF70_24865.
* KDO2-lipid A 1-(2-aminoethyl diphosphate) => KDO2-lipid A 1,4'-bis(2-aminoethyl diphosphate). Phosphatidylethanolamine + KDO2-lipid A 1-(2-aminoethyl diphosphate) <=> Diacylglycerol + KDO2-lipid A 1,4'-bis(2-aminoethyl diphosphate) (R11557, EC 2.7.8.43). Catalysed by lipid A ethanolaminephosphotransferase: EYF70_24865.
* KDO2-lipid A => (S)-2-Hydroxymyristate-modified lipid A. KDO2-lipid A + 2-Oxoglutarate + Oxygen <=> (S)-2-Hydroxymyristate-modified lipid A + Succinate + CO2 (R12210, EC 1.14.11.-). Catalysed by beta-hydroxylase: lpxO (EYF70_02945).
* Octadecanoyl-[acyl-carrier protein] + H. pylori KDO2-lipid IVA <=> Stearoyl-KDO2-lipid IVA + Acyl-carrier protein (R12193, EC 2.3.1.-). Catalysed by Kdo2-lipid IVA lauroyltransferase/acyltransferase: EYF70_27225.
* 3-Deoxy-D-manno-octulosonyl-lipid IV(A) + CMP-3-deoxy-D-manno-octulosonate <=> Di[3-deoxy-D-manno-octulosonyl]-lipid IV(A) + CMP (R06285, EC 2.4.99.13). Catalysed by 3-deoxy-D-manno-octulosonic-acid transferase: EYF70_02380.

[Other genes on the map]
* waaC (EYF70_02375): lipopolysaccharide heptosyltransferase I [K02841; EC 2.4.99.23]
* waaF (EYF70_03165): lipopolysaccharide heptosyltransferase II [K02843; EC 2.4.99.24]

The pathway described above: Lipopolysaccharide biosynthesis - Pseudoduganella albidiflava
KEGG pathway mali00540
Class: Metabolism > Glycan biosynthesis and metabolism
